Pectin biosynthesis in Coptis chinensis

Class: Glycan metabolism. Proteins placed by automatic annotation (unreviewed entries).

Other members. Genes: IFM89_018318 (A0A835GY62), IFM89_009407 (A0A835GYC8), IFM89_013518 (A0A835H5S4), IFM89_034345 (A0A835HAF3), IFM89_011550 (A0A835I1I0), IFM89_020952 (A0A835I9I4), IFM89_002331 (A0A835IIY6), IFM89_005093 (A0A835IKW9), IFM89_031083 (A0A835INL4), IFM89_013633 (A0A835IQ23), IFM89_011442 (A0A835IW07), IFM89_034454 (A0A835IZA4), IFM89_010415 (A0A835LDX7), IFM89_027992 (A0A835LEQ2), IFM89_036429 (A0A835M2Q1), IFM89_003349 (A0A835MDY7)
